Aeromonas_bestiarum_S14_bc14__testmultiplegenomes_RAST_fbamodel_SEED_model (TheMEMOLab/SalmonMicrobialGenomeAtlas_SMGA): Glutathione metabolism
Organism: Aeromonas bestiarum
6 reactions and 12 genes.
The model file names no subsystems; reactions are grouped by the subsystem or pathway that their identifiers have in BiGG, VMH, KEGG or MetaCyc, so a group may be only a fragment of its pathway.

1. gamma-L-Glutamyl-L-cysteine:glycine ligase (ADP-forming), EC 6.3.2.3
   ATP + Glycine + gamma-Glutamylcysteine -> ADP + Phosphate + GSH + H+  (cytosol_0)
   Genes: Aeromonas_bestiarum_S14_bc14__testmultiplegenomes.RAST.CDS.3862

2. Glutathione:hydrogen-peroxide oxidoreductase, EC 1.11.1.9
   H2O2 + 2 GSH -> 2 H2O + Oxidized glutathione  (cytosol_0)
   Genes: Aeromonas_bestiarum_S14_bc14__testmultiplegenomes.RAST.CDS.1169 or Aeromonas_bestiarum_S14_bc14__testmultiplegenomes.RAST.CDS.2991

3. glutathione gamma glutamylaminopeptidase, EC 2.3.2.2, 3.4.19.13
   H2O + GSH <-> L-Glutamate + Cys-Gly  (cytosol_0)
   Genes: Aeromonas_bestiarum_S14_bc14__testmultiplegenomes.RAST.CDS.3780

4. L-Glutamate:L-cysteine gamma-ligase (ADP-forming), EC 6.3.2.2
   ATP + L-Glutamate + L-Cysteine -> ADP + Phosphate + H+ + gamma-Glutamylcysteine  (cytosol_0)
   Genes: Aeromonas_bestiarum_S14_bc14__testmultiplegenomes.RAST.CDS.1251

5. L cysteinylglycine dipeptidase, EC 3.4.11.1, 3.4.11.2, 3.4.11.23
   H2O + Cys-Gly <-> Glycine + L-Cysteine  (cytosol_0)
   Genes: Aeromonas_bestiarum_S14_bc14__testmultiplegenomes.RAST.CDS.1756 or Aeromonas_bestiarum_S14_bc14__testmultiplegenomes.RAST.CDS.2350 or Aeromonas_bestiarum_S14_bc14__testmultiplegenomes.RAST.CDS.2884 or Aeromonas_bestiarum_S14_bc14__testmultiplegenomes.RAST.CDS.4447 or Aeromonas_bestiarum_S14_bc14__testmultiplegenomes.RAST.CDS.2350 or (Aeromonas_bestiarum_S14_bc14__testmultiplegenomes.RAST.CDS.2438 or Aeromonas_bestiarum_S14_bc14__testmultiplegenomes.RAST.CDS.2437)

6. glutathione:NADP+ oxidoreductase, EC 1.6.4.2, 1.8.1.7
   NADP + 2 GSH -> NADPH + H+ + Oxidized glutathione  (cytosol_0)
   Genes: Aeromonas_bestiarum_S14_bc14__testmultiplegenomes.RAST.CDS.602

Genes: Aeromonas_bestiarum_S14_bc14__testmultiplegenomes.RAST.CDS.3862, Aeromonas_bestiarum_S14_bc14__testmultiplegenomes.RAST.CDS.1251, Aeromonas_bestiarum_S14_bc14__testmultiplegenomes.RAST.CDS.1756, Aeromonas_bestiarum_S14_bc14__testmultiplegenomes.RAST.CDS.2350, Aeromonas_bestiarum_S14_bc14__testmultiplegenomes.RAST.CDS.2884, Aeromonas_bestiarum_S14_bc14__testmultiplegenomes.RAST.CDS.4447, Aeromonas_bestiarum_S14_bc14__testmultiplegenomes.RAST.CDS.2438, Aeromonas_bestiarum_S14_bc14__testmultiplegenomes.RAST.CDS.2437, Aeromonas_bestiarum_S14_bc14__testmultiplegenomes.RAST.CDS.1169, Aeromonas_bestiarum_S14_bc14__testmultiplegenomes.RAST.CDS.2991, Aeromonas_bestiarum_S14_bc14__testmultiplegenomes.RAST.CDS.3780, Aeromonas_bestiarum_S14_bc14__testmultiplegenomes.RAST.CDS.602